IMP biosynthesis via de novo pathway in Solanum lycopersicum

Class: Purine metabolism. Proteins placed by automatic annotation (unreviewed entries).

Sub-pathway: IMP from 5-formamido-1-(5-phospho-D-ribosyl)imidazole-4-carboxamide
Step 1 of 1: IMP cyclohydrolase (EC 3.5.4.10); phosphoribosylaminoimidazolecarboxamide formyltransferase (EC 2.1.2.3). Genes: IMPCHase (D0EWF3), Solyc08g075160.3 (A0A3Q7HQY3)
  IMP + H2O = 5-formamido-1-(5-phospho-D-ribosyl)imidazole-4-carboxamide [RHEA:18445]
  (6R)-10-formyltetrahydrofolate + 5-amino-1-(5-phospho-beta-D-ribosyl)imidazole-4-carboxamide = 5-formamido-1-(5-phospho-D-ribosyl)imidazole-4-carboxamide + (6S)-5,6,7,8-tetrahydrofolate [RHEA:22192]

Sub-pathway: N(1)-(5-phospho-D-ribosyl)glycinamide from 5-phospho-alpha-D-ribose 1-diphosphate
Step 1 of 2: amidophosphoribosyltransferase (EC 2.4.2.14). Genes: LOC101250934 (A0A3Q7EU50), Solyc01g088360.3 (A0A3Q7F3E8)
  5-phospho-beta-D-ribosylamine + L-glutamate + diphosphate = 5-phospho-alpha-D-ribose 1-diphosphate + L-glutamine + H2O [RHEA:14905]
Step 2 of 2: phosphoribosylamine--glycine ligase (EC 6.3.4.13). Genes: Solyc01g103450.3 (A0A3Q7EQ38)
  5-phospho-beta-D-ribosylamine + glycine + ATP = N(1)-(5-phospho-beta-D-ribosyl)glycinamide + ADP + phosphate + H(+) [RHEA:17453]

Sub-pathway: N(2)-formyl-N(1)-(5-phospho-D-ribosyl)glycinamide from N(1)-(5-phospho-D-ribosyl)glycinamide (10-formyl THF route)
Step 1 of 1: phosphoribosylglycinamide formyltransferase 1 (EC 2.1.2.2). Genes: LOC101252648 (A0A3Q7JJH7)
  N(1)-(5-phospho-beta-D-ribosyl)glycinamide + (6R)-10-formyltetrahydrofolate = N(2)-formyl-N(1)-(5-phospho-beta-D-ribosyl)glycinamide + (6S)-5,6,7,8-tetrahydrofolate + H(+) [RHEA:15053]

Sub-pathway: 5-amino-1-(5-phospho-D-ribosyl)imidazole from N(2)-formyl-N(1)-(5-phospho-D-ribosyl)glycinamide
Step 1 of 2: phosphoribosylformylglycinamidine synthase (EC 6.3.5.3). Genes: LOC101268249 (A0A3Q7FPU6)
  N(2)-formyl-N(1)-(5-phospho-beta-D-ribosyl)glycinamide + L-glutamine + ATP + H2O = 2-formamido-N(1)-(5-O-phospho-beta-D-ribosyl)acetamidine + L-glutamate + ADP + phosphate + H(+) [RHEA:17129]
Step 2 of 2: phosphoribosylformylglycinamidine cyclo-ligase (EC 6.3.3.1). Genes: LOC101246417 (A0A3Q7G5K0)
  2-formamido-N(1)-(5-O-phospho-beta-D-ribosyl)acetamidine + ATP = 5-amino-1-(5-phospho-beta-D-ribosyl)imidazole + ADP + phosphate + H(+) [RHEA:23032]

Sub-pathway: 5-amino-1-(5-phospho-D-ribosyl)imidazole-4-carboxylate from 5-amino-1-(5-phospho-D-ribosyl)imidazole (carboxylase route)
Step 1 of 1: phosphoribosylaminoimidazole carboxylase (EC 4.1.1.21). Genes: LOC101255944 (A0A3Q7IPB8)
  5-amino-1-(5-phospho-D-ribosyl)imidazole-4-carboxylate + H(+) = 5-amino-1-(5-phospho-beta-D-ribosyl)imidazole + CO2 [RHEA:10792]

Sub-pathway: 5-amino-1-(5-phospho-D-ribosyl)imidazole-4-carboxamide from 5-amino-1-(5-phospho-D-ribosyl)imidazole-4-carboxylate
Step 1 of 2: phosphoribosylaminoimidazolesuccinocarboxamide synthase (EC 6.3.2.6). Genes: Solyc01g081300.3 (A0A3Q7F216)
  5-amino-1-(5-phospho-D-ribosyl)imidazole-4-carboxylate + L-aspartate + ATP = (2S)-2-[5-amino-1-(5-phospho-beta-D-ribosyl)imidazole-4-carboxamido]succinate + ADP + phosphate + 2 H(+) [RHEA:22628]
Step 2 of 2: adenylosuccinate lyase (EC 4.3.2.2). Genes: Solyc07g006530.3 (A0A3Q7I041)
  N(6)-(1,2-dicarboxyethyl)-AMP = fumarate + AMP [RHEA:16853]
  (2S)-2-[5-amino-1-(5-phospho-beta-D-ribosyl)imidazole-4-carboxamido]succinate = 5-amino-1-(5-phospho-beta-D-ribosyl)imidazole-4-carboxamide + fumarate [RHEA:23920]

Not placed at a step:
Other members. Genes: Solyc00g023020.2 (A0A494G909)
